Thiamine metabolism in Bos taurus
Subsystem of 9913 (GEMsforTrophicLevels), a genome-scale metabolic model of Bos taurus. It holds 7 reactions and 6 genes.

reaction | equation | compartment | EC | gene rule | PMID
HMR_8744 | H2O + thiamin-PP => H+ + Pi + thiamin-P | mitochondria | - | NTPCR | -
HMR_4204 | ATP + thiamin => AMP + H+ + thiamin-PP | cytosol | 2.7.6.2 | TPK1 | -
HMR_4206 | ATP + thiamin-PP => ADP + thiamin-PPP | cytosol | 2.7.6.2 | TPK1 | -
HMR_4207 | H2O + thiamin-PPP => H+ + Pi + thiamin-PP | cytosol | 3.6.1.28 | THTPA | -
HMR_4208 | H2O + thiamin-PP => H+ + Pi + thiamin-P | cytosol | 3.6.1.15 | NTPCR | -
HMR_8748 | H2O + thiamin-P => Pi + thiamin | cytosol | - | - | -
HMR_8746 | H+ + pyruvate + thiamin-PP => 2-(alpha-hydroxyethyl)thiamine-diphosphate + CO2 | cytosol | 1.2.4.1 | (PDHA1 and PDHB) or (PDHB and PDHA2) | -

Genes: TPK1, THTPA, NTPCR, PDHA1, PDHB, PDHA2